Pathway: Styrene degradation - Vibrio cyclitrophicus
KEGG pathway vcc00643
Organism: Vibrio cyclitrophicus (Prokaryotes > Bacteria > other Gammaproteobacteria > Vibrio)
Genes are placed on KEGG's reference pathway by orthology. The organism may not use every step.
Class: Metabolism > Xenobiotics biodegradation and metabolism

Reactions
* Homogentisate => 4-Maleylacetoacetate. Homogentisate + Oxygen <=> 4-Maleylacetoacetate (R02519, EC 1.13.11.5). Catalysed by homogentisate 1,2-dioxygenase: FAZ90_18120.
* 4-Maleylacetoacetate <=> 4-Fumarylacetoacetate (R03181, EC 5.2.1.2). Catalysed by maleylacetoacetate isomerase: maiA (FAZ90_18110).
* 4-Fumarylacetoacetate => Fumarate + Acetoacetate. Acetoacetate + Fumarate <=> 4-Fumarylacetoacetate + H2O (R01364, EC 3.7.1.2). Catalysed by fumarylacetoacetate (FAA) hydrolase: FAZ90_18115.
